Cell cycle organisation > mitosis and meiosis > sister chromatid separation > cohesin dissociation
Arabidopsis thaliana, MapMan bin assignment (PLAZA 5.0)

Identifier: 13.3.4.4
Parent bin: Cell cycle organisation > mitosis and meiosis > sister chromatid separation
Child terms with annotated genes: Cell cycle organisation > mitosis and meiosis > sister chromatid separation > cohesin dissociation > centromeric cohesion protection factor (PANS1) (2); Cell cycle organisation > mitosis and meiosis > sister chromatid separation > cohesin dissociation > centromeric cohesion protection factor (SGO) (3); Cell cycle organisation > mitosis and meiosis > sister chromatid separation > cohesin dissociation > separase (ESP1) (1)

Cell cycle organisation > mitosis and meiosis > sister chromatid separation > cohesin dissociation > centromeric cohesion protection factor (PANS1) (2):
- AT5G12360 (uncharacterized protein)
- AT3G14190 (uncharacterized protein)

Cell cycle organisation > mitosis and meiosis > sister chromatid separation > cohesin dissociation > centromeric cohesion protection factor (SGO) (3):
- AT5G04320 (Shugoshin C terminus)
- AT3G44960 (shugoshin)
- AT3G10440 (Shugoshin C terminus)

Cell cycle organisation > mitosis and meiosis > sister chromatid separation > cohesin dissociation > separase (ESP1) (1):
ESP
